fatty acid elongation -- saturated

Organism: Zea mays NC350
Source: MaizeGDB_E2P2_NC350 E2P2 pathway table (computationally predicted pathway/genome database)

Steps:
1. a 2,3,4-saturated fatty acyl-[acp] + a malonyl-[acp] + H+ => a 3-oxoacyl-[acyl-carrier protein] + CO2 + a soluble [acyl-carrier protein] (EC 2.3.1.179, 2.3.1.41; 3-OXOACYL-ACP-SYNTH-RXN)
   enzyme: beta-ketoacyl-[acyl-carrier-protein] synthase II, encoded by Zm00036ab112710, Zm00036ab337680, Zm00036ab403370
2. a 3-oxoacyl-[acyl-carrier protein] + NADPH + H+ => a (3R)-3-hydroxyacyl-[acyl-carrier protein] + NADP+ (EC 1.1.1.100; 3-OXOACYL-ACP-REDUCT-RXN)
   no enzyme is linked to this step in the database
3. a (3R)-3-hydroxyacyl-[acyl-carrier protein] => a trans-2-enoyl-[acyl-carrier protein] + H2O (EC 4.2.1.59; 3-HYDROXYDECANOYL-ACP-DEHYDR-RXN)
   no enzyme is linked to this step in the database
4. a trans-2-enoyl-[acyl-carrier protein] + NADH + H+ => a 2,3,4-saturated fatty acyl-[acp] + NAD+ (EC 1.3.1.9; ENOYL-ACP-REDUCT-NADH-RXN)
   enzyme: enoyl-[acyl-carrier-protein] reductase (NADH), encoded by Zm00036ab028750, Zm00036ab034520, Zm00036ab053500, Zm00036ab181920, Zm00036ab318250
5. NADPH + a trans-2-enoyl-[acyl-carrier protein] + H+ => a 2,3,4-saturated fatty acyl-[acp] + NADP+ (EC 1.3.1.10, 1.3.1.104, 1.3.1.39; ENOYL-ACP-REDUCT-NADPH-RXN)
   no enzyme is linked to this step in the database
   follows step 3

Genes (8): Zm00036ab112710, Zm00036ab337680, Zm00036ab403370, Zm00036ab028750, Zm00036ab034520, Zm00036ab053500, Zm00036ab181920, Zm00036ab318250

Identifier: FASYN-ELONG-PWY
Pathway class: Fatty Acid Biosynthesis
Linked pathways: an acetoacetyl-[acp] -> fatty acid biosynthesis initiation I
Evidence in the reference record: experimental

Summary (from the reference record of this pathway):
The existence of this pathway in Arabidopsis is supported by literature evidence. The computational assignments of enzymes and genes to the pathway remain to be validated. Condensing enzymes, KAS I and KAS II are responsible for the elongation steps from C4 to C16, and from C16 to C18, respectively.
